Organism: Pediococcus acidilactici DSM 20284. Proteins placed by automatic annotation (unreviewed entries).

Sub-pathway: AMP from ADP
Step 1 of 1: adenylate kinase (EC 2.7.4.3). Genes: adk (HMPREF0623_0857, E0NFC7)
  AMP + ATP = 2 ADP [RHEA:12973]

Sub-pathway: AMP from adenine
Step 1 of 1: adenine phosphoribosyltransferase (EC 2.4.2.7). Genes: apt (HMPREF0623_0579, E0NE57)
  AMP + diphosphate = 5-phospho-alpha-D-ribose 1-diphosphate + adenine [RHEA:16609]

Pathway: AMP biosynthesis via salvage pathway (purine metabolism) in Pediococcus acidilactici DSM 20284.
